Photobacterium_phosphoreum_S39_bc34 (TheMEMOLab/SalmonMicrobialGenomeAtlas_SMGA): Fatty acid synthesis
Organism: Photobacterium phosphoreum
83 reactions and 25 genes.

1. 10-methyl-3-hydroxy-dodecanoyl-ACP hydro-lyase
   10-methyl-3-hydroxy-dodecanoyl-ACP => 10-methyl-trans-dodec-2-enoyl-ACP + H2O  (cytosol)
   Genes: Photobacterium_phosphoreum_S39_bc34__testmultiplegenomes.RAST.CDS.2436 or Photobacterium_phosphoreum_S39_bc34__testmultiplegenomes.RAST.CDS.385

2. 11-methyl-3-hydroxy-dodecanoyl-ACP hydro-lyase
   11-methyl-3-hydroxy-dodecanoyl-ACP => 11-methyl-trans-dodec-2-enoyl-ACP + H2O  (cytosol)
   Genes: Photobacterium_phosphoreum_S39_bc34__testmultiplegenomes.RAST.CDS.385 or Photobacterium_phosphoreum_S39_bc34__testmultiplegenomes.RAST.CDS.2436

3. 3-hydroxyacyl-[acyl-carrier-protein] dehydratase (n-C12:1), EC 4.2.1.61
   (R)-3-hydroxy-cis-dodec-5-enoyl-[acyl-carrier protein] => H2O + trans-3-cis-5-dodecenoyl-[acyl-carrier protein]  (cytosol)
   Genes: Photobacterium_phosphoreum_S39_bc34__testmultiplegenomes.RAST.CDS.385 or Photobacterium_phosphoreum_S39_bc34__testmultiplegenomes.RAST.CDS.2436

4. 12-methyl-3-hydroxy-tetra-decanoyl-ACP hydro-lyase
   12-methyl-3-hydroxy-tetra-decanoyl-ACP => 12-methyl-trans-tetra-dec-2-enoyl-ACP + H2O  (cytosol)
   Genes: Photobacterium_phosphoreum_S39_bc34__testmultiplegenomes.RAST.CDS.385

5. 13-methyl-3-hydroxy-tetra-decanoyl-ACP hydro-lyase
   13-methyl-3-hydroxy-tetra-decanoyl-ACP => 13-methyl-trans-tetra-dec-2-enoyl-ACP + H2O  (cytosol)
   Genes: Photobacterium_phosphoreum_S39_bc34__testmultiplegenomes.RAST.CDS.385

6. 3-hydroxyacyl-[acyl-carrier-protein] dehydratase (n-C14:1), EC 4.2.1.61
   (R)-3-hydroxy-cis-myristol-7-eoyl-[acyl-carrier protein] => H2O + trans-3-cis-7-myristoleoyl-[acyl-carrier protein]  (cytosol)
   Genes: Photobacterium_phosphoreum_S39_bc34__testmultiplegenomes.RAST.CDS.2436 or Photobacterium_phosphoreum_S39_bc34__testmultiplegenomes.RAST.CDS.385

7. 14-methyl-3-hydroxy-hexa-decanoyl-ACP hydro-lyase
   14-methyl-3-hydroxy-hexa-decanoyl-ACP => 14-methyl-trans-hexa-dec-2-enoyl-ACP + H2O  (cytosol)
   Genes: Photobacterium_phosphoreum_S39_bc34__testmultiplegenomes.RAST.CDS.2436 or Photobacterium_phosphoreum_S39_bc34__testmultiplegenomes.RAST.CDS.385

8. 15-methyl-3-hydroxy-hexa-decanoyl-ACP hydro-lyase
   15-methyl-3-hydroxy-hexa-decanoyl-ACP => 15-methyl-trans-hexa-dec-2-enoyl-ACP + H2O  (cytosol)
   Genes: Photobacterium_phosphoreum_S39_bc34__testmultiplegenomes.RAST.CDS.385 or Photobacterium_phosphoreum_S39_bc34__testmultiplegenomes.RAST.CDS.2436

9. 3-hydroxyacyl-[acyl-carrier-protein] dehydratase (n-C16:1), EC 4.2.1.61
   (R)-3-hydroxy-cis-palm-9-eoyl-[acyl-carrier protein] => H2O + trans-3-cis-9-palmitoleoyl-[acyl-carrier protein]  (cytosol)
   Genes: Photobacterium_phosphoreum_S39_bc34__testmultiplegenomes.RAST.CDS.385

10. 3-hydroxyacyl-[acyl-carrier-protein] dehydratase (n-C18:1), EC 4.2.1.61
   (R)-3-hydroxy-cis-vacc-11-enoyl-[acyl-carrier protein] => H2O + trans-3-cis-11-vacceoyl-[acyl-carrier protein]  (cytosol)
   Genes: Photobacterium_phosphoreum_S39_bc34__testmultiplegenomes.RAST.CDS.385

11. 4-methyl-3-hydroxy-hexanoyl-ACP hydro-lyase
   4-methyl-3-hydroxy-hexanoyl-ACP => 4-methyl-trans-hex-2-enoyl-ACP + H2O  (cytosol)
   Genes: Photobacterium_phosphoreum_S39_bc34__testmultiplegenomes.RAST.CDS.2436 or Photobacterium_phosphoreum_S39_bc34__testmultiplegenomes.RAST.CDS.385

12. 5-methyl-3-hydroxy-hexanoyl-ACP hydro-lyase
   5-methyl-3-hydroxy-hexanoyl-ACP => 5-methyl-trans-hex-2-enoyl-ACP + H2O  (cytosol)
   Genes: Photobacterium_phosphoreum_S39_bc34__testmultiplegenomes.RAST.CDS.2436 or Photobacterium_phosphoreum_S39_bc34__testmultiplegenomes.RAST.CDS.385

13. 6-methyl-3-hydroxy-octanoyl-ACP hydro-lyase
   6-methyl-3-hydroxy-octanoyl-ACP => 6-methyl-trans-oct-2-enoyl-ACP + H2O  (cytosol)
   Genes: Photobacterium_phosphoreum_S39_bc34__testmultiplegenomes.RAST.CDS.385

14. 7-methyl-3-hydroxy-octanoyl-ACP hydro-lyase
   7-methyl-3-hydroxy-octanoyl-ACP => 7-methyl-trans-oct-2-enoyl-ACP + H2O  (cytosol)
   Genes: Photobacterium_phosphoreum_S39_bc34__testmultiplegenomes.RAST.CDS.2436 or Photobacterium_phosphoreum_S39_bc34__testmultiplegenomes.RAST.CDS.385

15. 8-methyl-3-hydroxy-decanoyl-ACP hydro-lyase
   8-methyl-3-hydroxy-decanoyl-ACP => 8-methyl-trans-dec-2-enoyl-ACP + H2O  (cytosol)
   Genes: Photobacterium_phosphoreum_S39_bc34__testmultiplegenomes.RAST.CDS.385

16. 9-methyl-3-hydroxy-decanoyl-ACP hydro-lyase
   9-methyl-3-hydroxy-decanoyl-ACP => 9-methyl-trans-dec-2-enoyl-ACP + H2O  (cytosol)
   Genes: Photobacterium_phosphoreum_S39_bc34__testmultiplegenomes.RAST.CDS.385

17. acyl-CoA dehydrogenase (hexanoyl-CoA), EC 1.3.99.3
   FAD + Hexanoyl-CoA (n-C6:0CoA) <=> FADH2 + trans-Hex-2-enoyl-CoA  (cytosol)
   Genes: Photobacterium_phosphoreum_S39_bc34__testmultiplegenomes.RAST.CDS.783 or Photobacterium_phosphoreum_S39_bc34__testmultiplegenomes.RAST.CDS.2462

18. 3-hydroxyacyl-CoA dehydratase (3-hydroxyhexanoyl-CoA), EC 4.2.1.17, 4.2.1.74
   (S)-3-Hydroxyhexanoyl-CoA <=> H2O + trans-Hex-2-enoyl-CoA  (cytosol)
   Genes: Photobacterium_phosphoreum_S39_bc34__testmultiplegenomes.RAST.CDS.1048 or Photobacterium_phosphoreum_S39_bc34__testmultiplegenomes.RAST.CDS.1868

19. acyl-CoA dehydrogenase (octanoyl-CoA), EC 1.3.3.6, 1.3.8.7, 1.3.8.8
   FAD + Octanoyl-CoA (n-C8:0CoA) <=> FADH2 + trans-Oct-2-enoyl-CoA  (cytosol)
   Genes: Photobacterium_phosphoreum_S39_bc34__testmultiplegenomes.RAST.CDS.783 or Photobacterium_phosphoreum_S39_bc34__testmultiplegenomes.RAST.CDS.2462

20. 3-hydroxyacyl-CoA dehydratase (3-hydroxyoctanoyl-CoA), EC 4.2.1.17, 4.2.1.74
   (S)-3-Hydroxyoctanoyl-CoA <=> H2O + trans-Oct-2-enoyl-CoA  (cytosol)
   Genes: Photobacterium_phosphoreum_S39_bc34__testmultiplegenomes.RAST.CDS.1048 or Photobacterium_phosphoreum_S39_bc34__testmultiplegenomes.RAST.CDS.1868

21. acyl-CoA dehydrogenase (decanoyl-CoA), EC 1.3.99.3
   Decanoyl-CoA (n-C10:0CoA) + FAD <=> trans-Dec-2-enoyl-CoA + FADH2  (cytosol)
   Genes: Photobacterium_phosphoreum_S39_bc34__testmultiplegenomes.RAST.CDS.783 or Photobacterium_phosphoreum_S39_bc34__testmultiplegenomes.RAST.CDS.2462

22. 3-hydroxyacyl-CoA dehydratase (3-hydroxydecanoyl-CoA), EC 4.2.1.17, 4.2.1.74
   (S)-3-Hydroxydecanoyl-CoA <=> trans-Dec-2-enoyl-CoA + H2O  (cytosol)
   Genes: Photobacterium_phosphoreum_S39_bc34__testmultiplegenomes.RAST.CDS.1868 or Photobacterium_phosphoreum_S39_bc34__testmultiplegenomes.RAST.CDS.1048

23. acyl-CoA dehydrogenase (dodecanoyl-CoA), EC 1.3.3.6, 1.3.8.7, 1.3.8.8
   Dodecanoyl-CoA (n-C12:0CoA) + FAD <=> trans-Dodec-2-enoyl-CoA + FADH2  (cytosol)
   Genes: Photobacterium_phosphoreum_S39_bc34__testmultiplegenomes.RAST.CDS.783

24. 3-hydroxyacyl-CoA dehydratase (3-hydroxydodecanoyl-CoA), EC 4.2.1.17, 4.2.1.74
   (S)-3-Hydroxydodecanoyl-CoA <=> trans-Dodec-2-enoyl-CoA + H2O  (cytosol)
   Genes: Photobacterium_phosphoreum_S39_bc34__testmultiplegenomes.RAST.CDS.1868 or Photobacterium_phosphoreum_S39_bc34__testmultiplegenomes.RAST.CDS.1048

25. 3-hydroxyacyl-CoA dehydratase (3-hydroxyisobutyryl-CoA), EC 4.2.1.17
   2-Methylprop-2-enoyl-CoA + H2O => (S)-3-Hydroxyisobutyryl-CoA  (cytosol)
   Genes: Photobacterium_phosphoreum_S39_bc34__testmultiplegenomes.RAST.CDS.1048 or Photobacterium_phosphoreum_S39_bc34__testmultiplegenomes.RAST.CDS.1868

26. 3-hydroxyacyl-CoA dehydratase (3-hydroxytetradecanoyl-CoA), EC 4.2.1.17, 4.2.1.74
   (S)-3-Hydroxytetradecanoyl-CoA <=> H2O + trans-Tetradec-2-enoyl-CoA  (cytosol)
   Genes: Photobacterium_phosphoreum_S39_bc34__testmultiplegenomes.RAST.CDS.1868 or Photobacterium_phosphoreum_S39_bc34__testmultiplegenomes.RAST.CDS.1048

27. acyl-CoA dehydrogenase (tetradecanoyl-CoA), EC 1.3.3.6, 1.3.8.7, 1.3.8.8
   FAD + Tetradecanoyl-CoA (n-C14:0CoA) <=> FADH2 + trans-Tetradec-2-enoyl-CoA  (cytosol)
   Genes: Photobacterium_phosphoreum_S39_bc34__testmultiplegenomes.RAST.CDS.783 or Photobacterium_phosphoreum_S39_bc34__testmultiplegenomes.RAST.CDS.2462

28. 3-hydroxyacyl-CoA dehydratase (3-hydroxyhexadecanoyl-CoA), EC 4.2.1.17, 4.2.1.74
   (S)-3-Hydroxyhexadecanoyl-CoA <=> H2O + trans-Hexadec-2-enoyl-CoA  (cytosol)
   Genes: Photobacterium_phosphoreum_S39_bc34__testmultiplegenomes.RAST.CDS.1868 or Photobacterium_phosphoreum_S39_bc34__testmultiplegenomes.RAST.CDS.1048

29. acyl-CoA dehydrogenase (hexadecanoyl-CoA), EC 1.3.3.6, 1.3.8.7, 1.3.8.8
   FAD + Palmitoyl-CoA (n-C16:0CoA) <=> FADH2 + trans-Hexadec-2-enoyl-CoA  (cytosol)
   Genes: Photobacterium_phosphoreum_S39_bc34__testmultiplegenomes.RAST.CDS.783 or Photobacterium_phosphoreum_S39_bc34__testmultiplegenomes.RAST.CDS.2462

30. 2-Methylprop-2-enoyl-CoA (2-Methylbut-2-enoyl-CoA)
   2-methylcrotonoyl-CoA(4-) + H2O <=> (2S,3S)-3-hydroxy-2-methylbutanoyl-CoA(4-)  (cytosol)
   Genes: Photobacterium_phosphoreum_S39_bc34__testmultiplegenomes.RAST.CDS.1868 or Photobacterium_phosphoreum_S39_bc34__testmultiplegenomes.RAST.CDS.1048

31. 3-hydroxyacyl-CoA dehydrogenase (2-Methylacetoacetyl-CoA), EC 1.1.1.178, 1.1.1.35
   (2S,3S)-3-hydroxy-2-methylbutanoyl-CoA(4-) + NAD+ <=> 2-methylacetoacetyl-CoA(4-) + H+ + NADH  (cytosol)
   Genes: Photobacterium_phosphoreum_S39_bc34__testmultiplegenomes.RAST.CDS.1048 or Photobacterium_phosphoreum_S39_bc34__testmultiplegenomes.RAST.CDS.1868

32. Fatty-Acid- Coenzyme A Ligase (Tetradecanoate)
   ATP + CoA + tetradecanoate (n-C14:0) => AMP + Diphosphate + Tetradecanoyl-CoA (n-C14:0CoA)  (cytosol)
   Genes: Photobacterium_phosphoreum_S39_bc34__testmultiplegenomes.RAST.CDS.1524 or Photobacterium_phosphoreum_S39_bc34__testmultiplegenomes.RAST.CDS.927 or Photobacterium_phosphoreum_S39_bc34__testmultiplegenomes.RAST.CDS.930 or Photobacterium_phosphoreum_S39_bc34__testmultiplegenomes.RAST.CDS.4165

33. C160 Fatty Acid Activation
   ATP + CoA + Hexadecanoate (n-C16:0) => AMP + Palmitoyl-CoA (n-C16:0CoA) + Diphosphate  (cytosol)
   Genes: Photobacterium_phosphoreum_S39_bc34__testmultiplegenomes.RAST.CDS.1524 or Photobacterium_phosphoreum_S39_bc34__testmultiplegenomes.RAST.CDS.927 or Photobacterium_phosphoreum_S39_bc34__testmultiplegenomes.RAST.CDS.4165 or Photobacterium_phosphoreum_S39_bc34__testmultiplegenomes.RAST.CDS.930

34. Fatty-Acid- Coenzyme A Ligase (Hexadecenoate)
   ATP + CoA + Hexadecenoate (n-C16:1) <=> AMP + Hexadecenoyl-CoA (n-C16:1CoA) + Diphosphate  (cytosol)
   Genes: Photobacterium_phosphoreum_S39_bc34__testmultiplegenomes.RAST.CDS.1524 or Photobacterium_phosphoreum_S39_bc34__testmultiplegenomes.RAST.CDS.927 or Photobacterium_phosphoreum_S39_bc34__testmultiplegenomes.RAST.CDS.4165 or Photobacterium_phosphoreum_S39_bc34__testmultiplegenomes.RAST.CDS.930

35. C180 Fatty Acid Activation
   ATP + CoA + octadecanoate (n-C18:0) => AMP + Diphosphate + Stearoyl-CoA (n-C18:0CoA)  (cytosol)
   Genes: Photobacterium_phosphoreum_S39_bc34__testmultiplegenomes.RAST.CDS.4165 or Photobacterium_phosphoreum_S39_bc34__testmultiplegenomes.RAST.CDS.930 or Photobacterium_phosphoreum_S39_bc34__testmultiplegenomes.RAST.CDS.927 or Photobacterium_phosphoreum_S39_bc34__testmultiplegenomes.RAST.CDS.1524

36. C181 Fatty Acid Activation
   ATP + CoA + octadecenoate (n-C18:1) => AMP + Octadecenoyl-CoA (n-C18:1CoA) + Diphosphate  (cytosol)
   Genes: Photobacterium_phosphoreum_S39_bc34__testmultiplegenomes.RAST.CDS.927 or Photobacterium_phosphoreum_S39_bc34__testmultiplegenomes.RAST.CDS.4165 or Photobacterium_phosphoreum_S39_bc34__testmultiplegenomes.RAST.CDS.930 or Photobacterium_phosphoreum_S39_bc34__testmultiplegenomes.RAST.CDS.1524

37. fatty-acid--CoA ligase (ANTEISO15)
   ATP + CoA + Fatty acid (Anteiso-C15:0) <=> fa4coa,Anteiso-C15:0 CoA Anteisopentadecanoyl-CoA + AMP + Diphosphate  (cytosol)
   Genes: Photobacterium_phosphoreum_S39_bc34__testmultiplegenomes.RAST.CDS.1524 or Photobacterium_phosphoreum_S39_bc34__testmultiplegenomes.RAST.CDS.4165 or Photobacterium_phosphoreum_S39_bc34__testmultiplegenomes.RAST.CDS.930 or Photobacterium_phosphoreum_S39_bc34__testmultiplegenomes.RAST.CDS.927

38. fatty-acid--CoA ligase (ANTEISO17)
   ATP + CoA + Fatty acid (Anteiso-C17:0) <=> fa12coa,Anteiso-C17:0 CoA Anteisoheptadecanoyl-CoA + AMP + Diphosphate  (cytosol)
   Genes: Photobacterium_phosphoreum_S39_bc34__testmultiplegenomes.RAST.CDS.930 or Photobacterium_phosphoreum_S39_bc34__testmultiplegenomes.RAST.CDS.4165 or Photobacterium_phosphoreum_S39_bc34__testmultiplegenomes.RAST.CDS.927 or Photobacterium_phosphoreum_S39_bc34__testmultiplegenomes.RAST.CDS.1524

39. fatty-acid--CoA ligase (ISO14)
   ATP + CoA + Fatty acid (Iso-C14:0) <=> AMP + fa1coa,Iso-C14:0 CoA Isotetradecanoyl-CoA + Diphosphate  (cytosol)
   Genes: Photobacterium_phosphoreum_S39_bc34__testmultiplegenomes.RAST.CDS.930 or Photobacterium_phosphoreum_S39_bc34__testmultiplegenomes.RAST.CDS.4165 or Photobacterium_phosphoreum_S39_bc34__testmultiplegenomes.RAST.CDS.927 or Photobacterium_phosphoreum_S39_bc34__testmultiplegenomes.RAST.CDS.1524

40. fatty-acid--CoA ligase (ISO15)
   ATP + CoA + Fatty acid (Iso-C15:0) <=> AMP + fa3coa,Iso-C15:0 CoA Isopentadecanoyl-CoA + Diphosphate  (cytosol)
   Genes: Photobacterium_phosphoreum_S39_bc34__testmultiplegenomes.RAST.CDS.1524 or Photobacterium_phosphoreum_S39_bc34__testmultiplegenomes.RAST.CDS.927 or Photobacterium_phosphoreum_S39_bc34__testmultiplegenomes.RAST.CDS.930 or Photobacterium_phosphoreum_S39_bc34__testmultiplegenomes.RAST.CDS.4165

41. fatty-acid--CoA ligase (ISO16)
   ATP + CoA + Fatty acid (iso-C16:0) <=> AMP + fa6coa,Iso-C16:0 CoA Isohexadecanoyl-CoA + Diphosphate  (cytosol)
   Genes: Photobacterium_phosphoreum_S39_bc34__testmultiplegenomes.RAST.CDS.927 or Photobacterium_phosphoreum_S39_bc34__testmultiplegenomes.RAST.CDS.930 or Photobacterium_phosphoreum_S39_bc34__testmultiplegenomes.RAST.CDS.4165 or Photobacterium_phosphoreum_S39_bc34__testmultiplegenomes.RAST.CDS.1524

42. fatty-acid--CoA ligase (ISO17)
   ATP + CoA + Fatty acid (Iso-C17:0) <=> AMP + fa11coa, Iso-C17:0 CoA Isoheptadecanoyl-CoA + Diphosphate  (cytosol)
   Genes: Photobacterium_phosphoreum_S39_bc34__testmultiplegenomes.RAST.CDS.1524 or Photobacterium_phosphoreum_S39_bc34__testmultiplegenomes.RAST.CDS.927 or Photobacterium_phosphoreum_S39_bc34__testmultiplegenomes.RAST.CDS.4165 or Photobacterium_phosphoreum_S39_bc34__testmultiplegenomes.RAST.CDS.930

43. 3-hydroxyacyl-CoA dehydrogenase (acetoacetyl-CoA), EC 1.1.1.35
   Acetoacetyl-CoA + H+ + NADH <=> (S)-3-hydroxybutanoyl-CoA(4-) + NAD+  (cytosol)
   Genes: (Photobacterium_phosphoreum_S39_bc34__testmultiplegenomes.RAST.CDS.1868 or Photobacterium_phosphoreum_S39_bc34__testmultiplegenomes.RAST.CDS.1048) or (Photobacterium_phosphoreum_S39_bc34__testmultiplegenomes.RAST.CDS.1868 or Photobacterium_phosphoreum_S39_bc34__testmultiplegenomes.RAST.CDS.1048)

44. 3-hydroxyacyl-CoA dehydratase (3-hydroxybutanoyl-CoA), EC 4.2.1.150, 4.2.1.17, 4.2.1.55
   (S)-3-hydroxybutanoyl-CoA(4-) <=> crotonoyl-CoA(4-) + H2O  (cytosol)
   Genes: Photobacterium_phosphoreum_S39_bc34__testmultiplegenomes.RAST.CDS.1048 or Photobacterium_phosphoreum_S39_bc34__testmultiplegenomes.RAST.CDS.1868

45. 3-hydroxyacyl-CoA dehydrogenase (3-oxohexanoyl-CoA), EC 1.1.1.211, 1.1.1.35
   3-Oxohexanoyl-CoA + H+ + NADH <=> (S)-3-Hydroxyhexanoyl-CoA + NAD+  (cytosol)
   Genes: Photobacterium_phosphoreum_S39_bc34__testmultiplegenomes.RAST.CDS.1048 or Photobacterium_phosphoreum_S39_bc34__testmultiplegenomes.RAST.CDS.1868

46. 3-hydroxyadipyl-CoA dehydrogenase (NADH), EC 1.1.1.157, 1.1.1.35
   (3S)-3-Hydroxyadipyl-CoA + NAD+ => H+ + NADH + 3-Oxoadipyl-CoA  (cytosol)
   Genes: Photobacterium_phosphoreum_S39_bc34__testmultiplegenomes.RAST.CDS.1048 or Photobacterium_phosphoreum_S39_bc34__testmultiplegenomes.RAST.CDS.1868

47. beta-ketoacyl-ACP synthase, EC 2.3.1.-, 2.3.1.179, 2.3.1.180
   Acetyl-ACP + H+ + Malonyl-[acyl-carrier protein] => acyl carrier protein + Acetoacetyl-ACP + CO2  (cytosol)
   Genes: Photobacterium_phosphoreum_S39_bc34__testmultiplegenomes.RAST.CDS.2644 or (Photobacterium_phosphoreum_S39_bc34__testmultiplegenomes.RAST.CDS.4239 or Photobacterium_phosphoreum_S39_bc34__testmultiplegenomes.RAST.CDS.4238) or (Photobacterium_phosphoreum_S39_bc34__testmultiplegenomes.RAST.CDS.3440 or Photobacterium_phosphoreum_S39_bc34__testmultiplegenomes.RAST.CDS.2835) or Photobacterium_phosphoreum_S39_bc34__testmultiplegenomes.RAST.CDS.4235 or Photobacterium_phosphoreum_S39_bc34__testmultiplegenomes.RAST.CDS.4222

48. acyl-[acyl-carrier-protein] synthetase  (n-C14:1), EC 6.2.1.20
   acyl carrier protein + ATP + tetradecenoate (n-C14:1) => AMP + Diphosphate + cis-tetradec-7-enoyl-[acyl-carrier protein] (n-C14:1)  (cytosol)
   Genes: Photobacterium_phosphoreum_S39_bc34__testmultiplegenomes.RAST.CDS.2834 or Photobacterium_phosphoreum_S39_bc34__testmultiplegenomes.RAST.CDS.4225 or Photobacterium_phosphoreum_S39_bc34__testmultiplegenomes.RAST.CDS.4226

49. acyl-[acyl-carrier-protein] synthetase  (n-C16:0), EC 6.2.1.20
   acyl carrier protein + ATP + Hexadecanoate (n-C16:0) => AMP + Palmitoyl-ACP (n-C16:0ACP) + Diphosphate  (cytosol)
   Genes: Photobacterium_phosphoreum_S39_bc34__testmultiplegenomes.RAST.CDS.2681 or Photobacterium_phosphoreum_S39_bc34__testmultiplegenomes.RAST.CDS.3905

50. 3-oxoacyl-[acyl-carrier-protein] synthase (n-C18:0), EC 2.3.1.41
   H+ + Malonyl-[acyl-carrier protein] + Palmitoyl-ACP (n-C16:0ACP) => 3-Oxooctadecanoyl-[acyl-carrier protein] + acyl carrier protein + CO2  (cytosol)
   Genes: Photobacterium_phosphoreum_S39_bc34__testmultiplegenomes.RAST.CDS.2644 or (Photobacterium_phosphoreum_S39_bc34__testmultiplegenomes.RAST.CDS.2835 or Photobacterium_phosphoreum_S39_bc34__testmultiplegenomes.RAST.CDS.3440) or Photobacterium_phosphoreum_S39_bc34__testmultiplegenomes.RAST.CDS.4235 or Photobacterium_phosphoreum_S39_bc34__testmultiplegenomes.RAST.CDS.4222

51. 3-oxoacyl-[acyl-carrier-protein] reductase (n-C18:0), EC 1.1.1.100
   3-Oxooctadecanoyl-[acyl-carrier protein] + H+ + NADPH <=> (R)-3-Hydroxyoctadecanoyl-[acyl-carrier protein] + NADP+  (cytosol)
   Genes: Photobacterium_phosphoreum_S39_bc34__testmultiplegenomes.RAST.CDS.2833

52. 3-hydroxyacyl-[acyl-carrier-protein] dehydratase (n-C18:0), EC 2.3.1.-, 4.2.1.-, 4.2.1.61
   (R)-3-Hydroxyoctadecanoyl-[acyl-carrier protein] => H2O + trans-octadec-2-enoyl-[acyl-carrier protein]  (cytosol)
   Genes: Photobacterium_phosphoreum_S39_bc34__testmultiplegenomes.RAST.CDS.2436

53. acyl-[acyl-carrier-protein] synthetase  (n-C16:1)
   acyl carrier protein + ATP + Hexadecenoate (n-C16:1) => AMP + cis-hexadec-9-enoyl-[acyl-carrier protein] (n-C16:1) + Diphosphate  (cytosol)
   Genes: (Photobacterium_phosphoreum_S39_bc34__testmultiplegenomes.RAST.CDS.2681 or Photobacterium_phosphoreum_S39_bc34__testmultiplegenomes.RAST.CDS.3905) or (Photobacterium_phosphoreum_S39_bc34__testmultiplegenomes.RAST.CDS.4225 or Photobacterium_phosphoreum_S39_bc34__testmultiplegenomes.RAST.CDS.4226 or Photobacterium_phosphoreum_S39_bc34__testmultiplegenomes.RAST.CDS.2834)

54. acyl-[acyl-carrier-protein] synthetase  (n-C12:0), EC 6.2.1.
   acyl carrier protein + ATP + laurate => AMP + Dodecanoyl-ACP (n-C12:0ACP) + Diphosphate  (cytosol)
   Genes: (Photobacterium_phosphoreum_S39_bc34__testmultiplegenomes.RAST.CDS.4225 or Photobacterium_phosphoreum_S39_bc34__testmultiplegenomes.RAST.CDS.4226 or Photobacterium_phosphoreum_S39_bc34__testmultiplegenomes.RAST.CDS.2834) or (Photobacterium_phosphoreum_S39_bc34__testmultiplegenomes.RAST.CDS.2681 or Photobacterium_phosphoreum_S39_bc34__testmultiplegenomes.RAST.CDS.3905)

55. 3-oxoacyl-[acyl-carrier-protein] synthase (n-C14:0), EC 2.3.1.86
   Dodecanoyl-ACP (n-C12:0ACP) + H+ + Malonyl-[acyl-carrier protein] => 3-Oxotetradecanoyl-[acyl-carrier protein] + acyl carrier protein + CO2  (cytosol)
   Genes: Photobacterium_phosphoreum_S39_bc34__testmultiplegenomes.RAST.CDS.2644 or (Photobacterium_phosphoreum_S39_bc34__testmultiplegenomes.RAST.CDS.3440 or Photobacterium_phosphoreum_S39_bc34__testmultiplegenomes.RAST.CDS.2835) or Photobacterium_phosphoreum_S39_bc34__testmultiplegenomes.RAST.CDS.4235 or Photobacterium_phosphoreum_S39_bc34__testmultiplegenomes.RAST.CDS.4222

56. 3-oxoacyl-[acyl-carrier-protein] reductase (n-C14:0), EC 1.1.1.100, 2.3.1.-, 2.3.1.85
   3-Oxotetradecanoyl-[acyl-carrier protein] + H+ + NADPH <=> (R)-3-Hydroxytetradecanoyl-[acyl-carrier protein] + NADP+  (cytosol)
   Genes: Photobacterium_phosphoreum_S39_bc34__testmultiplegenomes.RAST.CDS.2833

57. 3-hydroxyacyl-[acyl-carrier-protein] dehydratase (n-C14:0), EC 2.3.1.-, 2.3.1.85, 2.3.1.86
   (R)-3-Hydroxytetradecanoyl-[acyl-carrier protein] => H2O + trans-Tetradec-2-enoyl-[acyl-carrier protein]  (cytosol)
   Genes: Photobacterium_phosphoreum_S39_bc34__testmultiplegenomes.RAST.CDS.385

58. enoyl-[acyl-carrier-protein] reductase (NADH) (n-C14:0), EC 2.3.1.-
   H+ + NADH + trans-Tetradec-2-enoyl-[acyl-carrier protein] => Myristoyl-ACP (n-C14:0ACP) + NAD+  (cytosol)
   Genes: Photobacterium_phosphoreum_S39_bc34__testmultiplegenomes.RAST.CDS.782

59. 3-oxoacyl-[acyl-carrier-protein] synthase (n-C16:0), EC 2.3.1.86
   H+ + Malonyl-[acyl-carrier protein] + Myristoyl-ACP (n-C14:0ACP) => 3-Oxohexadecanoyl-[acyl-carrier protein] + acyl carrier protein + CO2  (cytosol)
   Genes: Photobacterium_phosphoreum_S39_bc34__testmultiplegenomes.RAST.CDS.2644 or (Photobacterium_phosphoreum_S39_bc34__testmultiplegenomes.RAST.CDS.4238 or Photobacterium_phosphoreum_S39_bc34__testmultiplegenomes.RAST.CDS.4239) or (Photobacterium_phosphoreum_S39_bc34__testmultiplegenomes.RAST.CDS.2835 or Photobacterium_phosphoreum_S39_bc34__testmultiplegenomes.RAST.CDS.3440) or Photobacterium_phosphoreum_S39_bc34__testmultiplegenomes.RAST.CDS.4235 or Photobacterium_phosphoreum_S39_bc34__testmultiplegenomes.RAST.CDS.4222

60. 3-oxoacyl-[acyl-carrier-protein] reductase (n-C16:0), EC 1.1.1.100, 2.3.1.-, 2.3.1.85
   3-Oxohexadecanoyl-[acyl-carrier protein] + H+ + NADPH <=> R-3-hydroxypalmitoyl-[acyl-carrier protein] + NADP+  (cytosol)
   Genes: Photobacterium_phosphoreum_S39_bc34__testmultiplegenomes.RAST.CDS.4237 or Photobacterium_phosphoreum_S39_bc34__testmultiplegenomes.RAST.CDS.2833

61. 3-hydroxyacyl-[acyl-carrier-protein] dehydratase (n-C16:0), EC 2.3.1.-, 2.3.1.85, 2.3.1.86
   R-3-hydroxypalmitoyl-[acyl-carrier protein] => H2O + trans-Hexadec-2-enoyl-[acyl-carrier protein]  (cytosol)
   Genes: Photobacterium_phosphoreum_S39_bc34__testmultiplegenomes.RAST.CDS.2436 or Photobacterium_phosphoreum_S39_bc34__testmultiplegenomes.RAST.CDS.385

62. enoyl-[acyl-carrier-protein] reductase (NADH) (n-C16:0), EC 1.3.1.9
   H+ + NADH + trans-Hexadec-2-enoyl-[acyl-carrier protein] => NAD+ + Palmitoyl-ACP (n-C16:0ACP)  (cytosol)
   Genes: Photobacterium_phosphoreum_S39_bc34__testmultiplegenomes.RAST.CDS.782

63. acyl-[acyl-carrier-protein] synthetase  (n-C10:0), EC 6.2.1.20
   acyl carrier protein + ATP + Decanoate (n-C10:0) => AMP + Decanoyl-ACP (n-C10:0ACP) + Diphosphate  (cytosol)
   Genes: (Photobacterium_phosphoreum_S39_bc34__testmultiplegenomes.RAST.CDS.3905 or Photobacterium_phosphoreum_S39_bc34__testmultiplegenomes.RAST.CDS.2681) or (Photobacterium_phosphoreum_S39_bc34__testmultiplegenomes.RAST.CDS.4225 or Photobacterium_phosphoreum_S39_bc34__testmultiplegenomes.RAST.CDS.4226 or Photobacterium_phosphoreum_S39_bc34__testmultiplegenomes.RAST.CDS.2834)

64. 3-oxoacyl-[acyl-carrier-protein] synthase (n-C12:0), EC 2.3.1.86
   Decanoyl-ACP (n-C10:0ACP) + H+ + Malonyl-[acyl-carrier protein] => 3-Oxododecanoyl-[acyl-carrier protein] + acyl carrier protein + CO2  (cytosol)
   Genes: Photobacterium_phosphoreum_S39_bc34__testmultiplegenomes.RAST.CDS.2644 or (Photobacterium_phosphoreum_S39_bc34__testmultiplegenomes.RAST.CDS.3440 or Photobacterium_phosphoreum_S39_bc34__testmultiplegenomes.RAST.CDS.2835) or Photobacterium_phosphoreum_S39_bc34__testmultiplegenomes.RAST.CDS.4235 or Photobacterium_phosphoreum_S39_bc34__testmultiplegenomes.RAST.CDS.4222

65. 3-oxoacyl-[acyl-carrier-protein] reductase (n-C12:0), EC 1.1.1.100, 2.3.1.-, 2.3.1.85
   3-Oxododecanoyl-[acyl-carrier protein] + H+ + NADPH <=> (R)-3-Hydroxydodecanoyl-[acyl-carrier protein] + NADP+  (cytosol)
   Genes: Photobacterium_phosphoreum_S39_bc34__testmultiplegenomes.RAST.CDS.2833

66. 3-hydroxyacyl-[acyl-carrier-protein] dehydratase (n-C12:0), EC 2.3.1.-, 2.3.1.85, 2.3.1.86
   (R)-3-Hydroxydodecanoyl-[acyl-carrier protein] => H2O + trans-Dodec-2-enoyl-[acyl-carrier protein]  (cytosol)
   Genes: Photobacterium_phosphoreum_S39_bc34__testmultiplegenomes.RAST.CDS.2436 or Photobacterium_phosphoreum_S39_bc34__testmultiplegenomes.RAST.CDS.385

67. enoyl-[acyl-carrier-protein] reductase (NADH) (n-C12:0), EC 2.3.1.-
   H+ + NADH + trans-Dodec-2-enoyl-[acyl-carrier protein] => Dodecanoyl-ACP (n-C12:0ACP) + NAD+  (cytosol)
   Genes: Photobacterium_phosphoreum_S39_bc34__testmultiplegenomes.RAST.CDS.782

68. acyl-[acyl-carrier-protein] synthetase  (n-C8:0), EC 6.2.1.
   acyl carrier protein + ATP + octanoate (n-C8:0) => AMP + Octanoyl-ACP (n-C8:0ACP) + Diphosphate  (cytosol)
   Genes: Photobacterium_phosphoreum_S39_bc34__testmultiplegenomes.RAST.CDS.3905 or Photobacterium_phosphoreum_S39_bc34__testmultiplegenomes.RAST.CDS.2681

69. 3-oxoacyl-[acyl-carrier-protein] synthase (n-C10:0), EC 2.3.1.86
   H+ + Malonyl-[acyl-carrier protein] + Octanoyl-ACP (n-C8:0ACP) => 3-Oxodecanoyl-[acyl-carrier protein] + acyl carrier protein + CO2  (cytosol)
   Genes: Photobacterium_phosphoreum_S39_bc34__testmultiplegenomes.RAST.CDS.2644 or (Photobacterium_phosphoreum_S39_bc34__testmultiplegenomes.RAST.CDS.3440 or Photobacterium_phosphoreum_S39_bc34__testmultiplegenomes.RAST.CDS.2835) or Photobacterium_phosphoreum_S39_bc34__testmultiplegenomes.RAST.CDS.4235 or Photobacterium_phosphoreum_S39_bc34__testmultiplegenomes.RAST.CDS.4222

70. 3-oxoacyl-[acyl-carrier-protein] reductase (n-C10:0), EC 1.1.1.100, 2.3.1.-, 2.3.1.85
   3-Oxodecanoyl-[acyl-carrier protein] + H+ + NADPH <=> (R)-3-Hydroxydecanoyl-[acyl-carrier protein] + NADP+  (cytosol)
   Genes: Photobacterium_phosphoreum_S39_bc34__testmultiplegenomes.RAST.CDS.4237 or Photobacterium_phosphoreum_S39_bc34__testmultiplegenomes.RAST.CDS.2833

71. 3-hydroxyacyl-[acyl-carrier-protein] dehydratase (n-C10:0), EC 2.3.1.-, 2.3.1.85, 2.3.1.86
   (R)-3-Hydroxydecanoyl-[acyl-carrier protein] => H2O + trans-Dec-2-enoyl-[acyl-carrier protein]  (cytosol)
   Genes: Photobacterium_phosphoreum_S39_bc34__testmultiplegenomes.RAST.CDS.385

72. enoyl-[acyl-carrier-protein] reductase (NADH) (n-C10:0), EC 2.3.1.-
   H+ + NADH + trans-Dec-2-enoyl-[acyl-carrier protein] => Decanoyl-ACP (n-C10:0ACP) + NAD+  (cytosol)
   Genes: Photobacterium_phosphoreum_S39_bc34__testmultiplegenomes.RAST.CDS.782

73. 3-oxoacyl-[acyl-carrier-protein] reductase (n-C4:0), EC 1.1.1.100
   Acetoacetyl-ACP + H+ + NADPH <=> (3R)-3-Hydroxyacyl-[acyl-carrier protein] + NADP+  (cytosol)
   Genes: Photobacterium_phosphoreum_S39_bc34__testmultiplegenomes.RAST.CDS.4237 or Photobacterium_phosphoreum_S39_bc34__testmultiplegenomes.RAST.CDS.2833

74. 3-hydroxyacyl-[acyl-carrier-protein] dehydratase (n-C4:0), EC 4.2.1.58
   (3R)-3-Hydroxyacyl-[acyl-carrier protein] => But-2-enoyl-[acyl-carrier protein] + H2O  (cytosol)
   Genes: Photobacterium_phosphoreum_S39_bc34__testmultiplegenomes.RAST.CDS.385

75. enoyl-[acyl-carrier-protein] reductase (NADH) (n-C4:0), EC 2.3.1.-
   But-2-enoyl-[acyl-carrier protein] + H+ + NADH => Butyryl-ACP (n-C4:0ACP) + NAD+  (cytosol)
   Genes: Photobacterium_phosphoreum_S39_bc34__testmultiplegenomes.RAST.CDS.782

76. 3-oxoacyl-[acyl-carrier-protein] synthase (n-C6:0), EC 2.3.1.86
   Butyryl-ACP (n-C4:0ACP) + H+ + Malonyl-[acyl-carrier protein] => 3-Oxohexanoyl-[acyl-carrier protein] + acyl carrier protein + CO2  (cytosol)
   Genes: Photobacterium_phosphoreum_S39_bc34__testmultiplegenomes.RAST.CDS.2644 or (Photobacterium_phosphoreum_S39_bc34__testmultiplegenomes.RAST.CDS.4239 or Photobacterium_phosphoreum_S39_bc34__testmultiplegenomes.RAST.CDS.4238) or (Photobacterium_phosphoreum_S39_bc34__testmultiplegenomes.RAST.CDS.2835 or Photobacterium_phosphoreum_S39_bc34__testmultiplegenomes.RAST.CDS.3440) or Photobacterium_phosphoreum_S39_bc34__testmultiplegenomes.RAST.CDS.4235 or Photobacterium_phosphoreum_S39_bc34__testmultiplegenomes.RAST.CDS.4222

77. 3-oxoacyl-[acyl-carrier-protein] reductase (n-C6:0), EC 1.1.1.100, 2.3.1.-, 2.3.1.85
   3-Oxohexanoyl-[acyl-carrier protein] + H+ + NADPH <=> (R)-3-Hydroxyhexanoyl-[acyl-carrier protein] + NADP+  (cytosol)
   Genes: Photobacterium_phosphoreum_S39_bc34__testmultiplegenomes.RAST.CDS.4237 or Photobacterium_phosphoreum_S39_bc34__testmultiplegenomes.RAST.CDS.2833

78. 3-hydroxyacyl-[acyl-carrier-protein] dehydratase (n-C6:0), EC 2.3.1.-, 2.3.1.85, 2.3.1.86
   (R)-3-Hydroxyhexanoyl-[acyl-carrier protein] => H2O + trans-Hex-2-enoyl-[acyl-carrier protein]  (cytosol)
   Genes: Photobacterium_phosphoreum_S39_bc34__testmultiplegenomes.RAST.CDS.2436 or Photobacterium_phosphoreum_S39_bc34__testmultiplegenomes.RAST.CDS.385

79. enoyl-[acyl-carrier-protein] reductase (NADH) (n-C6:0), EC 2.3.1.-
   H+ + NADH + trans-Hex-2-enoyl-[acyl-carrier protein] => Hexanoyl-ACP (n-C6:0ACP) + NAD+  (cytosol)
   Genes: Photobacterium_phosphoreum_S39_bc34__testmultiplegenomes.RAST.CDS.782

80. 3-oxoacyl-[acyl-carrier-protein] synthase (n-C8:0), EC 2.3.1.86
   H+ + Hexanoyl-ACP (n-C6:0ACP) + Malonyl-[acyl-carrier protein] => 3-Oxooctanoyl-[acyl-carrier protein] + acyl carrier protein + CO2  (cytosol)
   Genes: Photobacterium_phosphoreum_S39_bc34__testmultiplegenomes.RAST.CDS.2644 or (Photobacterium_phosphoreum_S39_bc34__testmultiplegenomes.RAST.CDS.4239 or Photobacterium_phosphoreum_S39_bc34__testmultiplegenomes.RAST.CDS.4238) or (Photobacterium_phosphoreum_S39_bc34__testmultiplegenomes.RAST.CDS.2835 or Photobacterium_phosphoreum_S39_bc34__testmultiplegenomes.RAST.CDS.3440) or Photobacterium_phosphoreum_S39_bc34__testmultiplegenomes.RAST.CDS.4235 or Photobacterium_phosphoreum_S39_bc34__testmultiplegenomes.RAST.CDS.4222

81. 3-oxoacyl-[acyl-carrier-protein] reductase (n-C8:0), EC 1.1.1.100, 2.3.1.-, 2.3.1.85
   3-Oxooctanoyl-[acyl-carrier protein] + H+ + NADPH <=> (R)-3-Hydroxyoctanoyl-[acyl-carrier protein] + NADP+  (cytosol)
   Genes: Photobacterium_phosphoreum_S39_bc34__testmultiplegenomes.RAST.CDS.4237 or Photobacterium_phosphoreum_S39_bc34__testmultiplegenomes.RAST.CDS.2833

82. 3-hydroxyacyl-[acyl-carrier-protein] dehydratase (n-C8:0), EC 2.3.1.-, 2.3.1.85, 2.3.1.86
   (R)-3-Hydroxyoctanoyl-[acyl-carrier protein] => H2O + trans-Oct-2-enoyl-[acyl-carrier protein]  (cytosol)
   Genes: Photobacterium_phosphoreum_S39_bc34__testmultiplegenomes.RAST.CDS.2436 or Photobacterium_phosphoreum_S39_bc34__testmultiplegenomes.RAST.CDS.385

83. enoyl-[acyl-carrier-protein] reductase (NADH) (n-C8:0), EC 2.3.1.-
   H+ + NADH + trans-Oct-2-enoyl-[acyl-carrier protein] => NAD+ + Octanoyl-ACP (n-C8:0ACP)  (cytosol)
   Genes: Photobacterium_phosphoreum_S39_bc34__testmultiplegenomes.RAST.CDS.782

Genes: Photobacterium_phosphoreum_S39_bc34__testmultiplegenomes.RAST.CDS.385, Photobacterium_phosphoreum_S39_bc34__testmultiplegenomes.RAST.CDS.2436, Photobacterium_phosphoreum_S39_bc34__testmultiplegenomes.RAST.CDS.4237, Photobacterium_phosphoreum_S39_bc34__testmultiplegenomes.RAST.CDS.2833, Photobacterium_phosphoreum_S39_bc34__testmultiplegenomes.RAST.CDS.2644, Photobacterium_phosphoreum_S39_bc34__testmultiplegenomes.RAST.CDS.3440, Photobacterium_phosphoreum_S39_bc34__testmultiplegenomes.RAST.CDS.2835, Photobacterium_phosphoreum_S39_bc34__testmultiplegenomes.RAST.CDS.4235, Photobacterium_phosphoreum_S39_bc34__testmultiplegenomes.RAST.CDS.4222, Photobacterium_phosphoreum_S39_bc34__testmultiplegenomes.RAST.CDS.4238, Photobacterium_phosphoreum_S39_bc34__testmultiplegenomes.RAST.CDS.4239, Photobacterium_phosphoreum_S39_bc34__testmultiplegenomes.RAST.CDS.2834, Photobacterium_phosphoreum_S39_bc34__testmultiplegenomes.RAST.CDS.4225, Photobacterium_phosphoreum_S39_bc34__testmultiplegenomes.RAST.CDS.4226, Photobacterium_phosphoreum_S39_bc34__testmultiplegenomes.RAST.CDS.2681, Photobacterium_phosphoreum_S39_bc34__testmultiplegenomes.RAST.CDS.3905, Photobacterium_phosphoreum_S39_bc34__testmultiplegenomes.RAST.CDS.783, Photobacterium_phosphoreum_S39_bc34__testmultiplegenomes.RAST.CDS.2462, Photobacterium_phosphoreum_S39_bc34__testmultiplegenomes.RAST.CDS.782, Photobacterium_phosphoreum_S39_bc34__testmultiplegenomes.RAST.CDS.1048, Photobacterium_phosphoreum_S39_bc34__testmultiplegenomes.RAST.CDS.1868, Photobacterium_phosphoreum_S39_bc34__testmultiplegenomes.RAST.CDS.1524, Photobacterium_phosphoreum_S39_bc34__testmultiplegenomes.RAST.CDS.927, Photobacterium_phosphoreum_S39_bc34__testmultiplegenomes.RAST.CDS.930, Photobacterium_phosphoreum_S39_bc34__testmultiplegenomes.RAST.CDS.4165